Organism: Pseudonocardia sulfidoxydans NBRC 16205. Proteins placed by automatic annotation (unreviewed entries).

Sub-pathway: IMP from hypoxanthine
Step 1 of 1: hypoxanthine phosphoribosyltransferase (EC 2.4.2.8). Genes: hpt (PSU4_59360, A0A511DQ66)
  IMP + diphosphate = hypoxanthine + 5-phospho-alpha-D-ribose 1-diphosphate [RHEA:17973]
  GMP + diphosphate = guanine + 5-phospho-alpha-D-ribose 1-diphosphate [RHEA:25424]

Pathway: IMP biosynthesis via salvage pathway (purine metabolism) in Pseudonocardia sulfidoxydans NBRC 16205.
